Taurine biosynthesis in Podargus strigoides

Class: Organosulfur biosynthesis. Proteins placed by automatic annotation (unreviewed entries).

Sub-pathway: hypotaurine from L-cysteine
Step 1 of 2: cysteine dioxygenase (EC 1.13.11.20). Genes: Cdo1 (PODSTR_R03821, A0A7L4GV20)
  L-cysteine + O2 = 3-sulfino-L-alanine + H(+) [RHEA:20441]
